Hydrolases: acting on carbon-nitrogen bonds, other than peptide bonds (EC 3.5) in the metabolic network rhea_THEAC of Thermoplasma acidophilum (strain ATCC 25905 / DSM 1728 / JCM 9062 / NBRC 15155 / AMRC-C165)

- L-glutamine + H2O <=> NH4(+) + L-glutamate [generic compartment 1]. Genes: Ta0792 or Ta0009 or Ta1318 or Ta0044. EC 3.5.1.2, 6.3.4.2, 6.3.5.5, 4.3.3.6
- dCTP deaminase: H(+) + dCTP + H2O <=> dUTP + NH4(+) [generic compartment 1]. Genes: Ta0598. EC 3.5.4.13
- methenyltetrahydrofolate cyclohydrolase: (6R)-10-formyltetrahydrofolate + H(+) <=> (6R)-5,10-methenyltetrahydrofolate + H2O [generic compartment 1]. Genes: Ta0898. EC 3.5.4.9
- GTP cyclohydrolase IV: GTP + H2O <=> diphosphate + 7,8-dihydroneopterin 2',3'-cyclic phosphate + H(+) + formate [generic compartment 1]. Genes: Ta1138. EC 3.5.4.39
- imidazolonepropionase: 4-imidazolone-5-propanoate + H2O <=> N-formimidoyl-L-glutamate [generic compartment 1]. Genes: Ta0238. EC 3.5.2.7
- dihydroorotase: (S)-dihydroorotate + H2O <=> N-carbamoyl-L-aspartate + H(+) [generic compartment 1]. Genes: Ta1319. EC 3.5.2.3
